DUMP biosynthesis in Paraglaciecola psychrophila 170

Class: Pyrimidine metabolism. Proteins placed by automatic annotation (unreviewed entries).

Sub-pathway: dUMP from dCTP (dUTP route)
Step 1 of 2: dCTP deaminase (EC 3.5.4.13). Genes: dcd (C427_2066, K6Z5S4)
  dCTP + H2O + H(+) = dUTP + NH4(+) [RHEA:22680]
